beta-Alanine metabolism - Eumetopias jubatus (Steller sea lion)
KEGG pathway eju00410
Organism: Eumetopias jubatus (Steller sea lion) (Eukaryotes > Animals > Mammals > Carnivora)
Genes are placed on KEGG's reference pathway by orthology. The organism may not use every step.
Class: Metabolism > Metabolism of other amino acids

Pyrimidine degradation, uracil => beta-alanine, thymine => 3-aminoisobutanoate (module M00046, complete in this genome)
1) Uracil <=> 5,6-Dihydrouracil. 5,6-Dihydrouracil + NADP+ <=> Uracil + NADPH + H+ (R00978, EC 1.3.1.2). Catalysed by dihydropyrimidine dehydrogenase (NADP+): DPYD (114207889).
2) 5,6-Dihydrouracil <=> 3-Ureidopropionate. 5,6-Dihydrouracil + H2O <=> 3-Ureidopropionate (R02269, EC 3.5.2.2). Catalysed by dihydropyrimidinase: DPYS (114214772).
3) 3-Ureidopropionate <=> beta-Alanine. 3-Ureidopropionate + H2O <=> beta-Alanine + CO2 + Ammonia (R00905, EC 3.5.1.6). Catalysed by beta-ureidopropionase: 114216412, UPB1 (114201499).
4) New starting compound: Thymine => (R)-5,6-Dihydrothymine. (R)-5,6-Dihydrothymine + NADP+ <=> Thymine + NADPH + H+ (R01415, EC 1.3.1.2). Catalysed by dihydropyrimidine dehydrogenase (NADP+): DPYD.
5) (R)-5,6-Dihydrothymine => (R)-3-Ureidoisobutyrate. (R)-5,6-Dihydrothymine + H2O <=> (R)-3-Ureidoisobutyrate (R03055, EC 3.5.2.2). Catalysed by dihydropyrimidinase: DPYS.
6) (R)-3-Ureidoisobutyrate => (R)-3-Amino-2-methylpropanoate. (R)-3-Ureidoisobutyrate + H2O <=> (R)-3-Amino-2-methylpropanoate + CO2 + Ammonia (R04666, EC 3.5.1.6). Catalysed by beta-ureidopropionase: 114216412, UPB1.

Malonate semialdehyde pathway, propanoyl-CoA => acetyl-CoA (module M00013, partly present)
1) Propanoyl-CoA <=> Propenoyl-CoA. Electron-transferring flavoprotein + Propanoyl-CoA <=> Reduced electron-transferring flavoprotein + Propenoyl-CoA (R04432, EC 1.3.8.1). Catalysed by butyryl-CoA dehydrogenase: ACADS (114219174). Alternatively: Propanoyl-CoA + Oxygen <=> Propenoyl-CoA + Hydrogen peroxide (R12356, EC 1.3.3.6). Catalysed by acyl-CoA oxidase: ACOX1 (114216211), ACOX3 (114197905).
2) Propenoyl-CoA <=> 3-Hydroxypropionyl-CoA. 3-Hydroxypropionyl-CoA <=> Propenoyl-CoA + H2O (R03045, EC 4.2.1.17). Catalysed by enoyl-CoA hydratase: ECHS1 (114221837); enoyl-CoA hydratase / 3-hydroxyacyl-CoA dehydrogenase / 3,2-trans-enoyl-CoA isomerase: EHHADH (114207180); enoyl-CoA hydratase / long-chain 3-hydroxyacyl-CoA dehydrogenase: HADHA (114205821).
3) 3-Hydroxypropionyl-CoA <=> 3-Hydroxypropanoate. 3-Hydroxypropanoate + CoA <=> 3-Hydroxypropionyl-CoA + H2O (R03158, EC 3.1.2.4). Catalysed by 3-hydroxyisobutyryl-CoA hydrolase: HIBCH (114223587).
4) 3-Hydroxypropanoate <=> 3-Oxopropanoate. Reaction R01608. No gene is listed for this step.
5) 3-Oxopropanoate => Acetyl-CoA. 3-Oxopropanoate + CoA + NAD+ <=> Acetyl-CoA + CO2 + NADH + H+ (R00705, EC 1.2.1.18, 1.2.1.27). Catalysed by malonate-semialdehyde dehydrogenase (acetylating) / methylmalonate-semialdehyde dehydrogenase: ALDH6A1 (114206707). Alternatively: 3-Oxopropanoate + CoA + NADP+ <=> Acetyl-CoA + CO2 + NADPH + H+ (R00706, EC 1.2.1.18). Catalysed by malonate-semialdehyde dehydrogenase (acetylating) / methylmalonate-semialdehyde dehydrogenase: ALDH6A1.

Further reactions
- beta-Alanine <=> 3-Oxopropanoate. beta-Alanine + 2-Oxoglutarate <=> 3-Oxopropanoate + L-Glutamate (R00908, EC 2.6.1.19). Catalysed by 4-aminobutyrate aminotransferase / (S)-3-amino-2-methylpropionate transaminase: ABAT (114219935).
- beta-Alanine <=> beta-Alanyl-L-lysine. ATP + L-Lysine + beta-Alanine <=> ADP + Orthophosphate + beta-Alanyl-L-lysine (R00910, EC 6.3.2.11). Catalysed by carnosine synthase: CARNS1 (114220188).
- beta-Alanine => beta-Alanyl-L-arginine. ATP + L-Arginine + beta-Alanine <=> ADP + Orthophosphate + beta-Alanyl-L-arginine (R00912, EC 6.3.2.11). Catalysed by carnosine synthase: CARNS1.
- beta-Alanine => Carnosine. ATP + L-Histidine + beta-Alanine <=> ADP + Orthophosphate + Carnosine (R01164, EC 6.3.2.11). Catalysed by carnosine synthase: CARNS1.
- Carnosine => beta-Alanine + L-Histidine. Carnosine + H2O <=> beta-Alanine + L-Histidine (R01166, EC 3.4.13.18, 3.4.13.20). Catalysed by beta-Ala-His dipeptidase: CNDP1 (114208805); cytosolic nonspecific dipeptidase: CNDP2 (114208836).
- beta-Alanine => beta-Alanyl-N(pi)-methyl-L-histidine. ATP + N(pi)-Methyl-L-histidine + beta-Alanine <=> ADP + Orthophosphate + beta-Alanyl-N(pi)-methyl-L-histidine (R03286, EC 6.3.2.11). Catalysed by carnosine synthase: CARNS1.
- beta-Alanyl-N(pi)-methyl-L-histidine => beta-Alanine. beta-Alanyl-N(pi)-methyl-L-histidine + H2O <=> beta-Alanine + N(pi)-Methyl-L-histidine (R03288, EC 3.4.13.20). Catalysed by beta-Ala-His dipeptidase: CNDP1.
- L-Aspartate => beta-Alanine. L-Aspartate <=> beta-Alanine + CO2 (R00489, EC 4.1.1.11, 4.1.1.15). Catalysed by glutamate decarboxylase: GAD1 (114224321), GAD2 (114217326); sulfinoalanine decarboxylase / aspartate 1-decarboxylase: CSAD (114225748), GADL1 (114212329).
- Malonyl-CoA => Acetyl-CoA. Malonyl-CoA <=> Acetyl-CoA + CO2 (R00233, EC 4.1.1.9). Catalysed by malonyl-CoA decarboxylase: MLYCD (114202024).
- Spermine => Spermidine + 3-Aminopropanal. Spermine + Oxygen + H2O <=> Spermidine + 3-Aminopropanal + Hydrogen peroxide (R09076, EC 1.5.3.16). Catalysed by spermine oxidase: SMOX (114220810).
- 3-Aminopropanal => beta-Alanine. 3-Aminopropanal + NAD+ + H2O <=> beta-Alanine + NADH + H+ (R00904, EC 1.2.1.3, 1.2.1.5). Catalysed by aldehyde dehydrogenase (NAD+): 114224513, 114217289, 114218492, 114219023, ALDH2 (114219083), ALDH1B1 (114213574), ALDH3A2 (114198199), ALDH16A1 (114199647); aldehyde dehydrogenase (NAD(P)+): ALDH3B1 (114220292), ALDH3B2 (114220368), ALDH3A1 (114198189); aldehyde dehydrogenase family 9 member A1: ALDH9A1 (114210485); aldehyde dehydrogenase family 7 member A1: ALDH7A1 (114209580).
- 4-Aminobutyraldehyde => 4-Aminobutanoate. 4-Aminobutyraldehyde + NAD+ + H2O <=> 4-Aminobutanoate + NADH + H+ (R02549, EC 1.2.1.3). Catalysed by aldehyde dehydrogenase (NAD+): 114224513, 114217289, 114218492, 114219023, ALDH2, ALDH1B1, ALDH3A2, ALDH16A1; aldehyde dehydrogenase family 9 member A1: ALDH9A1; aldehyde dehydrogenase family 7 member A1: ALDH7A1.
- 1,3-Diaminopropane => 3-Aminopropanal. 1,3-Diaminopropane + Oxygen + H2O <=> 3-Aminopropanal + Ammonia + Hydrogen peroxide (R03139, EC 1.4.3.21). Catalysed by primary-amine oxidase: AOC2 (114201346), 114204165.

Compounds on the reference map, across all species
Acetyl-CoA; L-Aspartate; Malonyl-CoA; beta-Alanine; Propanoyl-CoA; Uracil; L-Histidine; 3-Oxopropanoate; Spermidine; 4-Aminobutanoate; Malonate; Carnosine; 5,6-Dihydrouracil; 4-Aminobutyraldehyde; Spermine; Propynoate; Pantothenate; Propenoyl-CoA; 1,3-Diaminopropane; 3-Hydroxypropanoate; N-Acetyl-beta-alanine; beta-Alanyl-N(pi)-methyl-L-histidine; beta-Alanyl-CoA; 3-Ureidopropionate; D-4'-Phosphopantothenate; Quinolinate; beta-Alanyl-L-arginine; beta-Alanyl-L-lysine; 3-Aminopropanal; 3-Hydroxypropionyl-CoA; beta-Nitropropanoate; 3-Aminopropiononitrile

Modules complete in this genome
- Pyrimidine degradation, uracil => beta-alanine, thymine => 3-aminoisobutanoate (M00046)

Related pathways
- Fatty acid biosynthesis; Pyrimidine metabolism; Alanine, aspartate and glutamate metabolism; Arginine and proline metabolism; Propanoate metabolism; Pantothenate and CoA biosynthesis
